Pyridoxal phosphate biosynthesis in Sulfuriferula AH1

Genome GCF_002162035.1 (Betaproteobacteria); 3 of 8 orthologous groups present.

- dxs, Deoxyxylulose-5-phosphate synthase (COG1154; EC 2.2.1.7): CAP31_RS03980 (WP_087446353.1, 617 aa)
- pdxA, 4-hydroxy-L-threonine phosphate dehydrogenase PdxA (COG1995; EC 1.1.1.262): CAP31_RS01955 (WP_087445998.1, 327 aa)
- pdxJ, Pyridoxine 5'-phosphate synthase PdxJ (COG0854; EC 2.6.99.2): CAP31_RS04645 (WP_087446471.1, 242 aa)
Not found in this genome: PdxB (COG1052), pdxK (COG2240), pdxH (COG0259), SNZ1 (COG0214), SNZ2 (COG0311)
